Pathway: beta-Alanine metabolism - Campylobacter porcelli
KEGG pathway camy00410
Organism: Campylobacter porcelli (Prokaryotes > Bacteria > Campylobacterota > Campylobacter)
The steps and any description are KEGG's general ones. This genome's genes are matched to them by orthology.
Class: Metabolism > Metabolism of other amino acids

[Reactions]
- beta-Alanine => Pantothenate. ATP + (R)-Pantoate + beta-Alanine <=> AMP + Diphosphate + Pantothenate (R02473, EC 6.3.2.1). Catalysed by pantoate--beta-alanine ligase: panC (CSUIS_1266).
- L-Aspartate => beta-Alanine. L-Aspartate <=> beta-Alanine + CO2 (R00489, EC 4.1.1.11). Catalysed by aspartate 1-decarboxylase: panD (CSUIS_1591).
